Oxidoreductases: acting on a sulfur group of donors (EC 1.8) in the metabolic network rhea_GEOMG of Geobacter metallireducens (strain ATCC 53774 / DSM 7210 / GS-15)

- peptide-methionine (S)-S-oxide reductase: [thioredoxin]-dithiol + L-methionyl-(S)-S-oxide-[protein] <=> [thioredoxin]-disulfide + L-methionyl-[protein] + H2O [generic compartment 1]. Genes: Gmet_0268. EC 1.8.4.11
- peptide-methionine (S)-S-oxide reductase: [thioredoxin]-dithiol + L-methionine (S)-S-oxide <=> [thioredoxin]-disulfide + L-methionine + H2O [generic compartment 1]. Genes: Gmet_0268. EC 1.8.4.11
